# Pentose phosphate pathway - Xanthomonas sp. SS
KEGG pathway xas00030
Organism: Xanthomonas sp. SS (Prokaryotes > Bacteria > other Gammaproteobacteria > Xanthomonas)
Derived from the reference map by orthology, which does not show that the pathway is active here.
Class: Metabolism > Carbohydrate metabolism

Pentose phosphate pathway (Pentose phosphate cycle) (module M00004, complete in this genome):
1) beta-D-Glucose 6-phosphate => D-Glucono-1,5-lactone 6-phosphate. beta-D-Glucose 6-phosphate + NADP+ <=> D-Glucono-1,5-lactone 6-phosphate + NADPH + H+ (R02736, EC 1.1.1.363, 1.1.1.49). Catalysed by glucose-6-phosphate 1-dehydrogenase: HEP74_02449, HEP74_04069. Alternatively: beta-D-Glucose 6-phosphate + NAD+ <=> D-Glucono-1,5-lactone 6-phosphate + NADH + H+ (R10907, EC 1.1.1.363). Catalysed by glucose-6-phosphate 1-dehydrogenase: HEP74_02449, HEP74_04069.
2) D-Glucono-1,5-lactone 6-phosphate => 6-Phospho-D-gluconate. D-Glucono-1,5-lactone 6-phosphate + H2O <=> 6-Phospho-D-gluconate (R02035, EC 3.1.1.31). Catalysed by 6-phosphogluconolactonase: HEP74_02451.
3) 6-Phospho-D-gluconate => D-Ribulose 5-phosphate. 6-Phospho-D-gluconate + NADP+ <=> D-Ribulose 5-phosphate + CO2 + NADPH + H+ (R01528, EC 1.1.1.44). Catalysed by 6-phosphogluconate dehydrogenase: HEP74_03349. Alternatively: 6-Phospho-D-gluconate + NAD+ <=> D-Ribulose 5-phosphate + CO2 + NADH + H+ (R10221, EC 1.1.1.343). Catalysed by 6-phosphogluconate dehydrogenase: HEP74_03349.
4) D-Ribulose 5-phosphate <=> D-Xylulose 5-phosphate (R01529, EC 5.1.3.1). Catalysed by ribulose-phosphate 3-epimerase: HEP74_03836.
5) From the product of step 3: D-Ribulose 5-phosphate <=> D-Ribose 5-phosphate. D-Ribose 5-phosphate <=> D-Ribulose 5-phosphate (R01056, EC 5.3.1.6). Catalysed by ribose 5-phosphate isomerase A: rpiA (HEP74_00874); ribose 5-phosphate isomerase B: HEP74_00084.
6) D-Ribose 5-phosphate + D-Xylulose 5-phosphate <=> Sedoheptulose 7-phosphate + D-Glyceraldehyde 3-phosphate. Sedoheptulose 7-phosphate + D-Glyceraldehyde 3-phosphate <=> D-Ribose 5-phosphate + D-Xylulose 5-phosphate (R01641, EC 2.2.1.1). Catalysed by transketolase: tktA (HEP74_00923).
7) Sedoheptulose 7-phosphate + D-Glyceraldehyde 3-phosphate <=> D-Erythrose 4-phosphate + D-Fructose 6-phosphate (R08575, EC 2.2.1.2). Catalysed by transaldolase: HEP74_03265.
8) D-Erythrose 4-phosphate + D-Xylulose 5-phosphate <=> D-Fructose 6-phosphate + D-Glyceraldehyde 3-phosphate. D-Fructose 6-phosphate + D-Glyceraldehyde 3-phosphate <=> D-Erythrose 4-phosphate + D-Xylulose 5-phosphate (R01067, EC 2.2.1.1). Catalysed by transketolase: tktA.
9) D-Fructose 6-phosphate <=> alpha-D-Glucose 6-phosphate. alpha-D-Glucose 6-phosphate <=> D-Fructose 6-phosphate (R13199, EC 5.3.1.9). Catalysed by glucose-6-phosphate isomerase: HEP74_02301.
10) alpha-D-Glucose 6-phosphate <=> beta-D-Glucose 6-phosphate (R02739, EC 5.3.1.9). Catalysed by glucose-6-phosphate isomerase: HEP74_02301.

Entner-Doudoroff pathway, glucose-6P => glyceraldehyde-3P + pyruvate (module M00008, complete in this genome):
1) beta-D-Glucose 6-phosphate => D-Glucono-1,5-lactone 6-phosphate. Reaction R02736 (HEP74_02449, HEP74_04069), as in step 1 of module M00004.
2) D-Glucono-1,5-lactone 6-phosphate => 6-Phospho-D-gluconate. Reaction R02035 (HEP74_02451), as in step 2 of module M00004.
3) 6-Phospho-D-gluconate => 2-Dehydro-3-deoxy-6-phospho-D-gluconate. 6-Phospho-D-gluconate <=> 2-Dehydro-3-deoxy-6-phospho-D-gluconate + H2O (R02036, EC 4.2.1.12). Catalysed by phosphogluconate dehydratase: HEP74_02452.
4) 2-Dehydro-3-deoxy-6-phospho-D-gluconate <=> D-Glyceraldehyde 3-phosphate + Pyruvate (R05605, EC 4.1.2.14). Catalysed by 2-dehydro-3-deoxyphosphogluconate aldolase / (4S)-4-hydroxy-2-oxoglutarate aldolase: HEP74_02453.

Further reactions:
D-Fructose 6-phosphate => D-Fructose 1,6-bisphosphate. ATP + D-Fructose 6-phosphate <=> ADP + D-Fructose 1,6-bisphosphate (R00756, EC 2.7.1.11). Catalysed by ATP-dependent phosphofructokinase / diphosphate-dependent phosphofructokinase: HEP74_00849.
D-Fructose 1,6-bisphosphate <=> D-Glyceraldehyde 3-phosphate. D-Fructose 1,6-bisphosphate <=> Glycerone phosphate + D-Glyceraldehyde 3-phosphate (R01068, EC 4.1.2.13). Catalysed by fructose-bisphosphate aldolase, class I: HEP74_00967.
D-Ribose 5-phosphate <=> 5-Phospho-alpha-D-ribose 1-diphosphate. ATP + D-Ribose 5-phosphate <=> AMP + 5-Phospho-alpha-D-ribose 1-diphosphate (R01049, EC 2.7.6.1). Catalysed by ribose-phosphate pyrophosphokinase: prsA (HEP74_03221).
2-Dehydro-3-deoxy-D-gluconate => 2-Dehydro-3-deoxy-6-phospho-D-gluconate. ATP + 2-Dehydro-3-deoxy-D-gluconate <=> ADP + 2-Dehydro-3-deoxy-6-phospho-D-gluconate (R01541, EC 2.7.1.45). Catalysed by 2-dehydro-3-deoxygluconokinase: HEP74_00046.
D-Fructose 6-phosphate <=> D-Fructose 1,6-bisphosphate. Diphosphate + D-Fructose 6-phosphate <=> Orthophosphate + D-Fructose 1,6-bisphosphate (R00764, EC 2.7.1.90). Catalysed by ATP-dependent phosphofructokinase / diphosphate-dependent phosphofructokinase: HEP74_00849.
D-Fructose 1,6-bisphosphate => D-Fructose 6-phosphate. D-Fructose 1,6-bisphosphate + H2O <=> D-Fructose 6-phosphate + Orthophosphate (R00762, EC 3.1.3.11). Catalysed by fructose-1,6-bisphosphatase I: cbbFC (HEP74_00023).
alpha-D-Glucose 6-phosphate <=> beta-D-Fructose 6-phosphate (R02740, EC 5.3.1.9). Catalysed by glucose-6-phosphate isomerase: HEP74_02301.
D-Gluconic acid => 6-Phospho-D-gluconate. ATP + D-Gluconic acid <=> ADP + 6-Phospho-D-gluconate (R01737, EC 2.7.1.12). Catalysed by gluconokinase: HEP74_04189.
D-Gluconic acid <=> 2-Keto-D-gluconic acid. D-Gluconic acid + NADP+ <=> 2-Keto-D-gluconic acid + NADPH + H+ (R01739, EC 1.1.1.215). Catalysed by glyoxylate/hydroxypyruvate/2-ketogluconate reductase: HEP74_02646.
D-Glucono-1,5-lactone => D-Gluconic acid. D-Glucono-1,5-lactone + H2O <=> D-Gluconic acid (R01519, EC 3.1.1.17). Catalysed by gluconolactonase: HEP74_04222.
D-Ribose <=> D-Ribose 5-phosphate. ATP + D-Ribose <=> ADP + D-Ribose 5-phosphate (R01051, EC 2.7.1.15). Catalysed by ribokinase: kdgK (HEP74_00484), HEP74_03323.
alpha-D-Ribose 1-phosphate <=> D-Ribose 5-phosphate (R01057, EC 5.4.2.2). Catalysed by phosphomannomutase / phosphoglucomutase: HEP74_00461, xanA (HEP74_03522).
Deoxyribose <=> 2-Deoxy-D-ribose 5-phosphate. 2-Deoxy-D-ribose 5-phosphate + ADP <=> Deoxyribose + ATP (R02750, EC 2.7.1.15). Catalysed by ribokinase: kdgK, HEP74_03323.
D-Glucose => D-Glucono-1,5-lactone. D-Glucose + Ubiquinone <=> D-Glucono-1,5-lactone + Ubiquinol (R06620, EC 1.1.5.2). Catalysed by quinoprotein glucose dehydrogenase: HEP74_01044, HEP74_01058, gcd (HEP74_01903).

Modules complete in this genome:
Glucuronate degradation, glucuronate => pyruvate + glyceraldehyde-3P (M00061)
Pentose phosphate pathway (Pentose phosphate cycle) (M00004)
PRPP biosynthesis, ribose-5P => PRPP (M00005)
Pentose phosphate pathway, oxidative phase, glucose-6P => ribulose-5P (M00006)
Pentose phosphate pathway, non-oxidative phase, fructose-6P => ribose-5P (M00007)
Entner-Doudoroff pathway, glucose-6P => glyceraldehyde-3P + pyruvate (M00008)
